Organism: Methyloceanibacter methanicus. Proteins placed by automatic annotation (unreviewed entries).

Member: UDP-glucose 4-epimerase (EC 5.1.3.2). Genes: AUC68_04200 (A0A1E3W096)
  UDP-alpha-D-glucose = UDP-alpha-D-galactose [RHEA:22168]

Pathway: galactose metabolism (carbohydrate metabolism) in Methyloceanibacter methanicus.
